Energy Metabolism in Saccharibacillus sacchari DSM 19268
Subsystem of EMBL GEMs Saccharibacillus sacchari DSM 19268, a genome-scale metabolic model of Saccharibacillus sacchari DSM 19268. It holds 3 reactions.
The model file names no subsystems; reactions are grouped by the subsystem or pathway that their identifiers have in BiGG, VMH, KEGG or MetaCyc, so a group may be only a fragment of its pathway.

- 2 Fe3+ [extracellular space] + Ubiquinol [cytosol] => 2 Fe2+ [extracellular space] + 2 H+ [extracellular space] + Ubiquinone [cytosol]. Quinon:iron(III) oxidoreductase, no gene assigned.
- 2 Flavodoxin reduced + H+ + NADH + 2 NADP+ <=> 2 Flavodoxin semi oxidized + NAD+ + 2 NADPH in the cytosol. Flavodoxin : nadp reductase, no gene assigned.
- 2 H2 + NADP+ + Ferredoxin (oxidized form 4:2) <=> 3 H+ + NADPH + Ferredoxin (reduced form 4:2) in the cytosol. Ferredoxin NADPH linked hydrogenase, no gene assigned.